Pathway: Styrene degradation - Bradymonas sediminis
KEGG pathway bsed00643
Organism: Bradymonas sediminis (Prokaryotes > Bacteria > Deltaproteobacteria > Bradymonas)
Genes are placed on KEGG's reference pathway by orthology. The organism may not use every step.
Only part of this genome's gene assignments is listed here.
Class: Metabolism > Xenobiotics biodegradation and metabolism

Reactions:
  Homogentisate => 4-Maleylacetoacetate. Homogentisate + Oxygen <=> 4-Maleylacetoacetate (R02519, EC 1.13.11.5). Catalysed by homogentisate 1,2-dioxygenase: DN745_02490.
  4-Maleylacetoacetate <=> 4-Fumarylacetoacetate (R03181, EC 5.2.1.2). Catalysed by maleylacetoacetate isomerase: maiA (DN745_06250).
  4-Fumarylacetoacetate => Fumarate + Acetoacetate. Acetoacetate + Fumarate <=> 4-Fumarylacetoacetate + H2O (R01364, EC 3.7.1.2). Catalysed by fumarylacetoacetate (FAA) hydrolase: DN745_06255.
  Acrylamide => Acrylic acid. Acrylic acid + Ammonia <=> Acrylamide + H2O (R05551, EC 3.5.1.4). Catalysed by amidase: DN745_03610, DN745_04490.
  2-Phenylacetamide => Phenylacetic acid. 2-Phenylacetamide + H2O <=> Phenylacetic acid + Ammonia (R02540, EC 3.5.1.4). Catalysed by amidase: DN745_03610, DN745_04490.
